geraniol and geranial biosynthesis

Organism: Zea mays CML228
Source: MaizeGDB_E2P2_CML228 E2P2 pathway table (computationally predicted pathway/genome database)

Identifier: PWY-5829
Synonyms: citral biosynthesis
Pathway class: Monoterpenoid Biosynthesis
Linked pathways: geraniol -> geranyl acetate biosynthesis; geranyl diphosphate -> geranyl diphosphate biosynthesis
Expected taxonomic range: Viridiplantae
Expected taxonomic range: Viridiplantae
References: PMID 17683737, 15184006, 15680986, 20438135, 12481088, 17187833, 17230350, 14657409, 15680985, 16150417, 17592476

Summary (from the reference record of this pathway):
Natural essential oils contain monoterpenes as one of their major constituents. The oil accumulates in glands found in leaves, petals and trichomes, and geraniol is an acyclic monoterpene alcohol that is found in the essential oils of Cymbopogon citratus lemon grass [PMID 17230350], Zingiber officinale ginger [PMID 11743782] and Ocimum basilicum basil [PMID 14657409]. It is also emitted from flowers of many plant species with an intense rose scent. In the camphor tree Cinnamomum tenuipile the leaves accumulate almost 86-98% geraniol in their essential oil [PMID 15680985]. geraniol decreases the acitivity of a key polyamine biosynthesis enzyme, ornithine decarboxylase which is enhanced during cancer growth. The antiproliferative properties of geraniol are based on its inhibitory effect on polyamine metabolism. The oxidation products of geraniol, geranial and neral are often found together,this mixture is also called citral which imparts the characteristic 'lemon' flavor to the oils. Citral is a valuable flavor and scent regent used extensively in food and perfume industry [PMID 16150417], geraniol is also the key precursor of nerol, citronellol and their esters. Many plant enzymes that participate in the biosynthetic pathways of oil compounds have been characterized. geraniol is synthesized from geranyl diphosphate and geraniol synthase (GES) enzyme catalyzing this conversion has been isolated from many species. The flavor and aroma of Solanum lycopersicum has been modified by metabolic engineering of the basil GES gene under the control of the tomato ripening specific polygalactouronase promoter and successfully increased the monoterpene content [PMID 17592476].

Reaction steps:
1. geranyl diphosphate + H2O => geraniol + diphosphate (EC 4.2.3.-; RXN-8618)
   enzyme: enzyme, encoded by Zm00022ab071470, Zm00022ab071480
2. NADP+ + geraniol => H+ + NADPH + geranial (EC 1.1.1.183; GERANIOL-DEHYDROGENASE-RXN)
   enzyme: geraniol dehydrogenase (NADP(+)), encoded by Zm00022ab070550, Zm00022ab379620
3. geranial <=> neral (RXN-9193; spontaneous)

Genes (4): Zm00022ab071470, Zm00022ab071480, Zm00022ab070550, Zm00022ab379620
